Pathway: Aminoacyl-tRNA biosynthesis - Candidatus Caldarchaeum subterraneum
KEGG pathway csu00970
Organism: Candidatus Caldarchaeum subterraneum (Prokaryotes > Archaea > Nitrososphaerota > Caldarchaeum)
Derived from the reference map by orthology, which does not show that the pathway is active here.
Class: Genetic Information Processing > Translation

[Reactions]
* L-Tyrosine => L-Tyrosyl-tRNA(Tyr). ATP + L-Tyrosine + tRNA(Tyr) <=> AMP + Diphosphate + L-Tyrosyl-tRNA(Tyr) (R02918, EC 6.1.1.1). Catalysed by tyrosyl-tRNA synthetase: CSUB_C1266.
* L-Alanine => L-Alanyl-tRNA. ATP + L-Alanine + tRNA(Ala) <=> AMP + Diphosphate + L-Alanyl-tRNA (R03038, EC 6.1.1.7). Catalysed by alanyl-tRNA synthetase: CSUB_C0158.
* L-Arginine => L-Arginyl-tRNA(Arg). ATP + L-Arginine + tRNA(Arg) <=> AMP + Diphosphate + L-Arginyl-tRNA(Arg) (R03646, EC 6.1.1.19). Catalysed by arginyl-tRNA synthetase: CSUB_C1295.
* L-Aspartate => L-Aspartyl-tRNA(Asn). ATP + L-Aspartate + tRNA(Asn) <=> AMP + Diphosphate + L-Aspartyl-tRNA(Asn) (R03647, EC 6.1.1.23). Catalysed by nondiscriminating aspartyl-tRNA synthetase: CSUB_C1084.
* L-Asparagine => L-Asparaginyl-tRNA(Asn). ATP + L-Asparagine + tRNA(Asn) <=> AMP + Diphosphate + L-Asparaginyl-tRNA(Asn) (R03648, EC 6.1.1.22). Catalysed by asparaginyl-tRNA synthetase: CSUB_C1443, CSUB_C1560.
* L-Asparaginyl-tRNA(Asn) => L-Aspartyl-tRNA(Asn). L-Asparaginyl-tRNA(Asn) + L-Glutamate + Orthophosphate + ADP <=> L-Aspartyl-tRNA(Asn) + L-Glutamine + ATP + H2O (R04212, EC 6.3.5.6). Catalysed by aspartyl-tRNA(Asn)/glutamyl-tRNA(Gln) amidotransferase subunit A: CSUB_C1574.
* L-Cysteine => L-Cysteinyl-tRNA(Cys). ATP + L-Cysteine + tRNA(Cys) <=> AMP + Diphosphate + L-Cysteinyl-tRNA(Cys) (R03650, EC 6.1.1.16). Catalysed by cysteinyl-tRNA synthetase: CSUB_C1225.
* Glutaminyl-tRNA => L-Glutamyl-tRNA(Gln). Glutaminyl-tRNA + L-Glutamate + Orthophosphate + ADP <=> L-Glutamyl-tRNA(Gln) + L-Glutamine + ATP + H2O (R03905, EC 6.3.5.7). Catalysed by aspartyl-tRNA(Asn)/glutamyl-tRNA(Gln) amidotransferase subunit A: CSUB_C1574; glutamyl-tRNA(Gln) amidotransferase subunit E: CSUB_C0856; glutamyl-tRNA(Gln) amidotransferase subunit D: CSUB_C0857.
* Glycine => Glycyl-tRNA(Gly). ATP + Glycine + tRNA(Gly) <=> AMP + Diphosphate + Glycyl-tRNA(Gly) (R03654, EC 6.1.1.14). Catalysed by glycyl-tRNA synthetase: CSUB_C1481.
* L-Histidine => L-Histidyl-tRNA(His). ATP + L-Histidine + tRNA(His) <=> AMP + Diphosphate + L-Histidyl-tRNA(His) (R03655, EC 6.1.1.21). Catalysed by histidyl-tRNA synthetase: CSUB_C0336.
* L-Isoleucine => L-Isoleucyl-tRNA(Ile). ATP + L-Isoleucine + tRNA(Ile) <=> AMP + Diphosphate + L-Isoleucyl-tRNA(Ile) (R03656, EC 6.1.1.5). Catalysed by isoleucyl-tRNA synthetase: CSUB_C1213.
* L-Leucine => L-Leucyl-tRNA. ATP + L-Leucine + tRNA(Leu) <=> AMP + Diphosphate + L-Leucyl-tRNA (R03657, EC 6.1.1.4). Catalysed by leucyl-tRNA synthetase: CSUB_C1360.
* L-Lysine => L-Lysyl-tRNA. ATP + L-Lysine + tRNA(Lys) <=> AMP + Diphosphate + L-Lysyl-tRNA (R03658, EC 6.1.1.6). Catalysed by lysyl-tRNA synthetase, class I: CSUB_C1620.
* L-Methionine => L-Methionyl-tRNA. ATP + L-Methionine + tRNA(Met) <=> AMP + Diphosphate + L-Methionyl-tRNA (R03659, EC 6.1.1.10). Catalysed by methionyl-tRNA synthetase: CSUB_C0870.
* L-Phenylalanine => L-Phenylalanyl-tRNA(Phe). ATP + L-Phenylalanine + tRNA(Phe) <=> AMP + Diphosphate + L-Phenylalanyl-tRNA(Phe) (R03660, EC 6.1.1.20). Catalysed by phenylalanyl-tRNA synthetase alpha chain: CSUB_C0341; phenylalanyl-tRNA synthetase beta chain: CSUB_C0340.
* L-Proline => L-Prolyl-tRNA(Pro). ATP + L-Proline + tRNA(Pro) <=> AMP + Diphosphate + L-Prolyl-tRNA(Pro) (R03661, EC 6.1.1.15). Catalysed by prolyl-tRNA synthetase: CSUB_C0256.
* L-Serine => L-Seryl-tRNA(Ser). ATP + L-Serine + tRNA(Ser) <=> AMP + Diphosphate + L-Seryl-tRNA(Ser) (R03662, EC 6.1.1.11). Catalysed by seryl-tRNA synthetase: CSUB_C1391.
* L-Threonine => L-Threonyl-tRNA(Thr). ATP + L-Threonine + tRNA(Thr) <=> AMP + Diphosphate + L-Threonyl-tRNA(Thr) (R03663, EC 6.1.1.3). Catalysed by threonyl-tRNA synthetase: CSUB_C0143.
* L-Tryptophan => L-Tryptophanyl-tRNA(Trp). ATP + L-Tryptophan + tRNA(Trp) <=> AMP + Diphosphate + L-Tryptophanyl-tRNA(Trp) (R03664, EC 6.1.1.2). Catalysed by tryptophanyl-tRNA synthetase: CSUB_C0889.
* L-Valine => L-Valyl-tRNA(Val). ATP + L-Valine + tRNA(Val) <=> AMP + Diphosphate + L-Valyl-tRNA(Val) (R03665, EC 6.1.1.9). Catalysed by valyl-tRNA synthetase: CSUB_C1641.
* L-Aspartate => L-Aspartyl-tRNA(Asp). tRNA(Asp) + L-Aspartate + ATP <=> L-Aspartyl-tRNA(Asp) + Diphosphate + AMP (R05577, EC 6.1.1.23). Catalysed by nondiscriminating aspartyl-tRNA synthetase: CSUB_C1084.
* L-Glutamate => L-Glutamyl-tRNA(Glu). tRNA(Glu) + L-Glutamate + ATP <=> L-Glutamyl-tRNA(Glu) + Diphosphate + AMP (R05578, EC 6.1.1.17). Catalysed by glutamyl-tRNA synthetase: CSUB_C0427.
* L-Serine => L-Seryl-tRNA(Sec). ATP + L-Serine + tRNA(Sec) <=> AMP + Diphosphate + L-Seryl-tRNA(Sec) (R08218, EC 6.1.1.11). Catalysed by seryl-tRNA synthetase: CSUB_C1391.

[Other genes on the map]
* CSUB_T07: tRNA-Ala [K14218]
* CSUB_T28: tRNA-Ala [K14218]
* CSUB_T38: tRNA-Ala [K14218]
* CSUB_T01: tRNA-Arg [K14219]
* CSUB_T11: tRNA-Arg [K14219]
* CSUB_T14: tRNA-Arg [K14219]
* CSUB_T34: tRNA-Arg [K14219]
* CSUB_T35: tRNA-Arg [K14219]
* CSUB_T06: tRNA-Asn [K14220]
* CSUB_T32: tRNA-Asp [K14221]
* CSUB_T27: tRNA-Cys [K14222]
* CSUB_T19: tRNA-Gln [K14223]
* CSUB_T20: tRNA-Gln [K14223]
* CSUB_T29: tRNA-Glu [K14224]
* CSUB_T40: tRNA-Glu [K14224]
* CSUB_T09: tRNA-Gly [K14225]
* CSUB_T22: tRNA-Gly [K14225]
* CSUB_T31: tRNA-Gly [K14225]
* CSUB_T36: tRNA-His [K14226]
* CSUB_T39: tRNA-Ile [K14227]
* CSUB_T12: tRNA-Leu [K14228]
* CSUB_T17: tRNA-Leu [K14228]
* CSUB_T21: tRNA-Leu [K14228]
* CSUB_T23: tRNA-Leu [K14228]
* CSUB_T26: tRNA-Leu [K14228]
* CSUB_T25: tRNA-Lys [K14229]
* CSUB_T43: tRNA-Lys [K14229]
* CSUB_T03: tRNA-Met [K14230]
* CSUB_T08: tRNA-Met [K14230]
* CSUB_T37: tRNA-Met [K14230]
* CSUB_T10: tRNA-Phe [K14231]
* CSUB_T02: tRNA-Pro [K14232]
* CSUB_T04: tRNA-Pro [K14232]
* CSUB_T30: tRNA-Pro [K14232]
* CSUB_T13: tRNA-Ser [K14233]
* CSUB_T15: tRNA-Ser [K14233]
* CSUB_T18: tRNA-Ser [K14233]
* CSUB_T41: tRNA-Ser [K14233]
* CSUB_T16: tRNA-Thr [K14234]
* CSUB_T42: tRNA-Thr [K14234]
* CSUB_T44: tRNA-Thr [K14234]
* CSUB_T45: tRNA-Trp [K14235]
* CSUB_T05: tRNA-Tyr [K14236]
* CSUB_T24: tRNA-Val [K14237]
* CSUB_T33: tRNA-Val [K14237]
* CSUB_T46: tRNA-Val [K14237]
